Biotin biosynthesis in Thorsellia anophelis DSM 18579

Class: Cofactor biosynthesis. Proteins placed by automatic annotation (unreviewed entries).

Member: enoyl-[acyl-carrier-protein] reductase (NADH) (EC 1.3.1.9). Genes: SAMN02583745_01667 (A0A1I0CLH1)
  a 2,3-saturated acyl-[ACP] + NAD(+) = a (2E)-enoyl-[ACP] + NADH + H(+) [RHEA:10240]
